beta-Alanine metabolism - Oncorhynchus tshawytscha (Chinook salmon)
KEGG pathway otw00410
Organism: Oncorhynchus tshawytscha (Chinook salmon) (Eukaryotes > Animals > Fishes > other Teleostei)
Genes are placed on KEGG's reference pathway by orthology. The organism may not use every step.
Class: Metabolism > Metabolism of other amino acids

Pyrimidine degradation, uracil => beta-alanine, thymine => 3-aminoisobutanoate (module M00046, complete in this genome)
1) Uracil <=> 5,6-Dihydrouracil. 5,6-Dihydrouracil + NADP+ <=> Uracil + NADPH + H+ (R00978, EC 1.3.1.2). Catalysed by dihydropyrimidine dehydrogenase (NADP+): dpydb (112260360), 112215544.
2) 5,6-Dihydrouracil <=> 3-Ureidopropionate. 5,6-Dihydrouracil + H2O <=> 3-Ureidopropionate (R02269, EC 3.5.2.2). Catalysed by dihydropyrimidinase: dpys (112227974).
3) 3-Ureidopropionate <=> beta-Alanine. 3-Ureidopropionate + H2O <=> beta-Alanine + CO2 + Ammonia (R00905, EC 3.5.1.6). Catalysed by beta-ureidopropionase: upb1 (112263056).
4) New starting compound: Thymine => (R)-5,6-Dihydrothymine. (R)-5,6-Dihydrothymine + NADP+ <=> Thymine + NADPH + H+ (R01415, EC 1.3.1.2). Catalysed by dihydropyrimidine dehydrogenase (NADP+): dpydb, 112215544.
5) (R)-5,6-Dihydrothymine => (R)-3-Ureidoisobutyrate. (R)-5,6-Dihydrothymine + H2O <=> (R)-3-Ureidoisobutyrate (R03055, EC 3.5.2.2). Catalysed by dihydropyrimidinase: dpys.
6) (R)-3-Ureidoisobutyrate => (R)-3-Amino-2-methylpropanoate. (R)-3-Ureidoisobutyrate + H2O <=> (R)-3-Amino-2-methylpropanoate + CO2 + Ammonia (R04666, EC 3.5.1.6). Catalysed by beta-ureidopropionase: upb1.

Malonate semialdehyde pathway, propanoyl-CoA => acetyl-CoA (module M00013, partly present)
1) Propanoyl-CoA <=> Propenoyl-CoA. Electron-transferring flavoprotein + Propanoyl-CoA <=> Reduced electron-transferring flavoprotein + Propenoyl-CoA (R04432, EC 1.3.8.1). Catalysed by butyryl-CoA dehydrogenase: 112220230, 112230855. Alternatively: Propanoyl-CoA + Oxygen <=> Propenoyl-CoA + Hydrogen peroxide (R12356, EC 1.3.3.6). Catalysed by acyl-CoA oxidase: acox3 (112214543), acox1 (112230324), 112245506.
2) Propenoyl-CoA <=> 3-Hydroxypropionyl-CoA. 3-Hydroxypropionyl-CoA <=> Propenoyl-CoA + H2O (R03045, EC 4.2.1.17). Catalysed by enoyl-CoA hydratase: echs1 (112252753); enoyl-CoA hydratase / 3-hydroxyacyl-CoA dehydrogenase / 3,2-trans-enoyl-CoA isomerase: ehhadh (112218409); enoyl-CoA hydratase / long-chain 3-hydroxyacyl-CoA dehydrogenase: hadhab (112261537), 112256902.
3) 3-Hydroxypropionyl-CoA <=> 3-Hydroxypropanoate. 3-Hydroxypropanoate + CoA <=> 3-Hydroxypropionyl-CoA + H2O (R03158, EC 3.1.2.4). Catalysed by 3-hydroxyisobutyryl-CoA hydrolase: 112235297.
4) 3-Hydroxypropanoate <=> 3-Oxopropanoate. Reaction R01608. No gene is listed for this step.
5) 3-Oxopropanoate => Acetyl-CoA. 3-Oxopropanoate + CoA + NAD+ <=> Acetyl-CoA + CO2 + NADH + H+ (R00705, EC 1.2.1.18, 1.2.1.27). Catalysed by malonate-semialdehyde dehydrogenase (acetylating) / methylmalonate-semialdehyde dehydrogenase: 112217831, 112250560, 112261765. Alternatively: 3-Oxopropanoate + CoA + NADP+ <=> Acetyl-CoA + CO2 + NADPH + H+ (R00706, EC 1.2.1.18). Catalysed by malonate-semialdehyde dehydrogenase (acetylating) / methylmalonate-semialdehyde dehydrogenase: 112217831, 112250560, 112261765.

Further reactions
beta-Alanine <=> 3-Oxopropanoate. beta-Alanine + 2-Oxoglutarate <=> 3-Oxopropanoate + L-Glutamate (R00908, EC 2.6.1.19). Catalysed by 4-aminobutyrate aminotransferase / (S)-3-amino-2-methylpropionate transaminase: 112238371, 121844302, 121844402.
beta-Alanine <=> beta-Alanyl-L-lysine. ATP + L-Lysine + beta-Alanine <=> ADP + Orthophosphate + beta-Alanyl-L-lysine (R00910, EC 6.3.2.11). Catalysed by carnosine synthase: 112220780, 112255654.
beta-Alanine => beta-Alanyl-L-arginine. ATP + L-Arginine + beta-Alanine <=> ADP + Orthophosphate + beta-Alanyl-L-arginine (R00912, EC 6.3.2.11). Catalysed by carnosine synthase: 112220780, 112255654.
beta-Alanine => Carnosine. ATP + L-Histidine + beta-Alanine <=> ADP + Orthophosphate + Carnosine (R01164, EC 6.3.2.11). Catalysed by carnosine synthase: 112220780, 112255654.
Carnosine => beta-Alanine + L-Histidine. Carnosine + H2O <=> beta-Alanine + L-Histidine (R01166, EC 3.4.13.18, 3.4.13.20). Catalysed by beta-Ala-His dipeptidase: 112247755; cytosolic nonspecific dipeptidase: 112227796, 112247756, cndp2 (112264696).
beta-Alanine => beta-Alanyl-N(pi)-methyl-L-histidine. ATP + N(pi)-Methyl-L-histidine + beta-Alanine <=> ADP + Orthophosphate + beta-Alanyl-N(pi)-methyl-L-histidine (R03286, EC 6.3.2.11). Catalysed by carnosine synthase: 112220780, 112255654.
beta-Alanyl-N(pi)-methyl-L-histidine => beta-Alanine. beta-Alanyl-N(pi)-methyl-L-histidine + H2O <=> beta-Alanine + N(pi)-Methyl-L-histidine (R03288, EC 3.4.13.20). Catalysed by beta-Ala-His dipeptidase: 112247755.
L-Aspartate => beta-Alanine. L-Aspartate <=> beta-Alanine + CO2 (R00489, EC 4.1.1.11, 4.1.1.15). Catalysed by glutamate decarboxylase: 112225227, 112259609, 112226655, gad2 (112227877), 112237864, gad1a (112236466), 112261110; sulfinoalanine decarboxylase / aspartate 1-decarboxylase: 112252848, 112253066, 112242293, 112240666.
Malonyl-CoA => Acetyl-CoA. Malonyl-CoA <=> Acetyl-CoA + CO2 (R00233, EC 4.1.1.9). Catalysed by malonyl-CoA decarboxylase: 112232344, 112218498.
Spermine => Spermidine + 3-Aminopropanal. Spermine + Oxygen + H2O <=> Spermidine + 3-Aminopropanal + Hydrogen peroxide (R09076, EC 1.5.3.16). Catalysed by spermine oxidase: 112231718, 112261420.
3-Aminopropanal => beta-Alanine. 3-Aminopropanal + NAD+ + H2O <=> beta-Alanine + NADH + H+ (R00904, EC 1.2.1.3, 1.2.1.5). Catalysed by aldehyde dehydrogenase (NAD+): 112227395, aldh3a2b (112216717), 112245903, 112260528, 112256007, 112247463, 112239159, 112237680, 112240293; aldehyde dehydrogenase (NAD(P)+): 112232681, 112226240, aldh3b4 (112248242); aldehyde dehydrogenase family 9 member A1: aldh9a1b (112260713), aldh9a1a.1 (112251350); aldehyde dehydrogenase family 7 member A1: aldh7a1 (112220006).
4-Aminobutyraldehyde => 4-Aminobutanoate. 4-Aminobutyraldehyde + NAD+ + H2O <=> 4-Aminobutanoate + NADH + H+ (R02549, EC 1.2.1.3). Catalysed by aldehyde dehydrogenase (NAD+): 112227395, aldh3a2b, 112245903, 112260528, 112256007, 112247463, 112239159, 112237680, 112240293; aldehyde dehydrogenase family 9 member A1: aldh9a1b, aldh9a1a.1; aldehyde dehydrogenase family 7 member A1: aldh7a1.
1,3-Diaminopropane => 3-Aminopropanal. 1,3-Diaminopropane + Oxygen + H2O <=> 3-Aminopropanal + Ammonia + Hydrogen peroxide (R03139, EC 1.4.3.21). Catalysed by primary-amine oxidase: aoc2 (112258786), 112235204.

Compounds on the reference map, across all species
Acetyl-CoA; L-Aspartate; Malonyl-CoA; beta-Alanine; Propanoyl-CoA; Uracil; L-Histidine; 3-Oxopropanoate; Spermidine; 4-Aminobutanoate; Malonate; Carnosine; 5,6-Dihydrouracil; 4-Aminobutyraldehyde; Spermine; Propynoate; Pantothenate; Propenoyl-CoA; 1,3-Diaminopropane; 3-Hydroxypropanoate; N-Acetyl-beta-alanine; beta-Alanyl-N(pi)-methyl-L-histidine; beta-Alanyl-CoA; 3-Ureidopropionate; D-4'-Phosphopantothenate; Quinolinate; beta-Alanyl-L-arginine; beta-Alanyl-L-lysine; 3-Aminopropanal; 3-Hydroxypropionyl-CoA; beta-Nitropropanoate; 3-Aminopropiononitrile

Modules complete in this genome
Pyrimidine degradation, uracil => beta-alanine, thymine => 3-aminoisobutanoate (M00046)

Related pathways
Fatty acid biosynthesis; Pyrimidine metabolism; Alanine, aspartate and glutamate metabolism; Arginine and proline metabolism; Propanoate metabolism; Pantothenate and CoA biosynthesis
